Tetrahydrofolate biosynthesis in Aliishimia ponticola

Class: Cofactor biosynthesis. Proteins placed by automatic annotation (unreviewed entries).

Sub-pathway: 7,8-dihydrofolate from 2-amino-4-hydroxy-6-hydroxymethyl-7,8-dihydropteridine diphosphate and 4-aminobenzoate
Step 1 of 2: dihydropteroate synthase (EC 2.5.1.15). Genes: folP (E4Z66_10890, A0A4S4NF32)
  (7,8-dihydropterin-6-yl)methyl diphosphate + 4-aminobenzoate = 7,8-dihydropteroate + diphosphate [RHEA:19949]
Step 2 of 2: tetrahydrofolate synthase (EC 6.3.2.17); dihydrofolate synthase (EC 6.3.2.12). Genes: E4Z66_06425 (A0A4S4ND84)
  (6S)-5,6,7,8-tetrahydrofolyl-(gamma-L-Glu)(n) + L-glutamate + ATP = (6S)-5,6,7,8-tetrahydrofolyl-(gamma-L-Glu)(n+1) + ADP + phosphate + H(+) [RHEA:10580]
  7,8-dihydropteroate + L-glutamate + ATP = 7,8-dihydrofolate + ADP + phosphate + H(+) [RHEA:23584]
  10-formyltetrahydrofolyl-(gamma-L-Glu)(n) + L-glutamate + ATP = 10-formyltetrahydrofolyl-(gamma-L-Glu)(n+1) + ADP + phosphate + H(+) [RHEA:51904]
  (6R)-5,10-methylenetetrahydrofolyl-(gamma-L-Glu)(n) + L-glutamate + ATP = (6R)-5,10-methylenetetrahydrofolyl-(gamma-L-Glu)(n+1) + ADP + phosphate + H(+) [RHEA:51912]

Not placed at a step:
Other members. Genes: folK (E4Z66_14595, A0A4S4NAJ4)
